# Tyrosine metabolism - Rhizobium rhododendri
KEGG pathway rrho00350
Organism: Rhizobium rhododendri (Prokaryotes > Bacteria > Alphaproteobacteria > Rhizobium)
Genes are placed on KEGG's reference pathway by orthology. The organism may not use every step.
Only part of this genome's gene assignments is listed here.
Class: Metabolism > Amino acid metabolism

Reactions
  L-Tyrosine <=> 3-(4-Hydroxyphenyl)pyruvate. L-Tyrosine + 2-Oxoglutarate <=> 3-(4-Hydroxyphenyl)pyruvate + L-Glutamate (R00734, EC 2.6.1.1, 2.6.1.9). Catalysed by aspartate aminotransferase: PR018_09790; histidinol-phosphate aminotransferase: PR018_03685, hisC (PR018_13630), hisC (PR018_14005).
  3,4-Dihydroxy-L-phenylalanine => Dopamine. 3,4-Dihydroxy-L-phenylalanine <=> Dopamine + CO2 (R02080, EC 4.1.1.28). Catalysed by aromatic-L-amino-acid/L-tryptophan decarboxylase: PR018_18445.
  L-Tyrosine => Tyramine. L-Tyrosine <=> Tyramine + CO2 (R00736, EC 4.1.1.28). Catalysed by aromatic-L-amino-acid/L-tryptophan decarboxylase: PR018_18445.
  Tyramine => 4-Hydroxyphenylacetaldehyde. Tyramine + H2O + Oxygen <=> 4-Hydroxyphenylacetaldehyde + Ammonia + Hydrogen peroxide (R02382, EC 1.4.3.4). Catalysed by monoamine oxidase: PR018_28350.
  3-Fumarylpyruvate => Pyruvate + Fumarate. 3-Fumarylpyruvate + H2O <=> Fumarate + Pyruvate (R01085, EC 3.7.1.20). Catalysed by fumarylpyruvate hydrolase: PR018_08315.
  2,4-Dihydroxyhept-2-enedioate => Succinate semialdehyde. Succinate semialdehyde + Pyruvate <=> 2,4-Dihydroxyhept-2-enedioate (R01647, EC 4.1.2.52). Catalysed by 4-hydroxy-2-oxoheptanedioate aldolase: PR018_03735, PR018_11175.
  Succinate semialdehyde => Succinate. Succinate semialdehyde + NAD+ + H2O <=> Succinate + NADH + H+ (R00713, EC 1.2.1.16). Catalysed by succinate-semialdehyde dehydrogenase / glutarate-semialdehyde dehydrogenase: PR018_12695, PR018_23795, PR018_26915.
  Succinate semialdehyde => Succinate. Succinate semialdehyde + NADP+ + H2O <=> Succinate + NADPH + H+ (R00714, EC 1.2.1.16, 1.2.1.79). Catalysed by succinate-semialdehyde dehydrogenase / glutarate-semialdehyde dehydrogenase: PR018_12695, PR018_23795, PR018_26915.
  Dopamine => 3,4-Dihydroxyphenylacetaldehyde. Dopamine + H2O + Oxygen <=> 3,4-Dihydroxyphenylacetaldehyde + Ammonia + Hydrogen peroxide (R04300, EC 1.4.3.4). Catalysed by monoamine oxidase: PR018_28350.
  3-Methoxytyramine => 3-Methoxy-4-hydroxyphenylacetaldehyde. 3-Methoxytyramine + H2O + Oxygen <=> 3-Methoxy-4-hydroxyphenylacetaldehyde + Hydrogen peroxide + Ammonia (R04890, EC 1.4.3.4). Catalysed by monoamine oxidase: PR018_28350.
  L-Noradrenaline => 3,4-Dihydroxymandelaldehyde. L-Noradrenaline + H2O + Oxygen <=> 3,4-Dihydroxymandelaldehyde + Ammonia + Hydrogen peroxide (R02532, EC 1.4.3.4). Catalysed by monoamine oxidase: PR018_28350.
  L-Normetanephrine => 3-Methoxy-4-hydroxyphenylglycolaldehyde. L-Normetanephrine + H2O + Oxygen <=> 3-Methoxy-4-hydroxyphenylglycolaldehyde + Ammonia + Hydrogen peroxide (R04893, EC 1.4.3.4). Catalysed by monoamine oxidase: PR018_28350.
  L-Adrenaline => 3,4-Dihydroxymandelaldehyde. L-Adrenaline + H2O + Oxygen <=> 3,4-Dihydroxymandelaldehyde + Methylamine + Hydrogen peroxide (R02919, EC 1.4.3.4). Catalysed by monoamine oxidase: PR018_28350.
  L-Metanephrine => 3-Methoxy-4-hydroxyphenylglycolaldehyde. L-Metanephrine + H2O + Oxygen <=> 3-Methoxy-4-hydroxyphenylglycolaldehyde + Hydrogen peroxide + Methylamine (R04894, EC 1.4.3.4). Catalysed by monoamine oxidase: PR018_28350.
  3,4-Dihydroxyphenylethyleneglycol <=> 3,4-Dihydroxymandelaldehyde. 3,4-Dihydroxyphenylethyleneglycol + NAD+ <=> 3,4-Dihydroxymandelaldehyde + NADH + H+ (R04880, EC 1.1.1.1). Catalysed by alcohol dehydrogenase: PR018_02950, PR018_08340, PR018_09270; S-(hydroxymethyl)glutathione dehydrogenase / alcohol dehydrogenase: PR018_07080; alcohol dehydrogenase, propanol-preferring: adhP (PR018_26895).
